Pentose phosphate pathway in Marinobacter subterrani

Class: Carbohydrate degradation. Proteins placed by automatic annotation (unreviewed entries).

Sub-pathway: D-ribose 5-phosphate from D-ribulose 5-phosphate (non-oxidative stage)
Step 1 of 1: ribose-5-phosphate isomerase (EC 5.3.1.6). Genes: rpiA (Msub_12713, A0A0J7JF22)
  aldehydo-D-ribose 5-phosphate = D-ribulose 5-phosphate [RHEA:14657]

Sub-pathway: D-glyceraldehyde 3-phosphate and beta-D-fructose 6-phosphate from D-ribose 5-phosphate and D-xylulose 5-phosphate (non-oxidative stage)
Step 2 of 3: transaldolase (EC 2.2.1.2). Genes: tal (Msub_11079, A0A0J7JA89)
  D-sedoheptulose 7-phosphate + D-glyceraldehyde 3-phosphate = D-erythrose 4-phosphate + beta-D-fructose 6-phosphate [RHEA:17053]

Sub-pathway: D-ribulose 5-phosphate from D-glucose 6-phosphate (oxidative stage)
Step 1 of 3: glucose-6-phosphate dehydrogenase (NADP(+)) (EC 1.1.1.49); glucose-6-phosphate dehydrogenase [NAD(P)(+)] (EC 1.1.1.363). Genes: zwf (Msub_10998, A0A0J7JA09)
  D-glucose 6-phosphate + NADP(+) = 6-phospho-D-glucono-1,5-lactone + NADPH + H(+) [RHEA:15841]
Step 2 of 3: 6-phosphogluconolactonase (EC 3.1.1.31). Genes: pgl (Msub_10997, A0A0J7J8K1)
  6-phospho-D-glucono-1,5-lactone + H2O = 6-phospho-D-gluconate + H(+) [RHEA:12556]

Not placed at a step:
Other members. Genes: Msub_12364 (A0A0J7M5F0)
